Organism: Acinetobacter marinus. Proteins placed by automatic annotation (unreviewed entries).

Sub-pathway: L-serine from 3-phospho-D-glycerate
Step 1 of 3: phosphoglycerate dehydrogenase (EC 1.1.1.95); 2-oxoglutarate reductase (EC 1.1.1.399). Genes: SAMN05421749_102138 (A0A1G6HE07)
  (2R)-3-phosphoglycerate + NAD(+) = 3-phosphooxypyruvate + NADH + H(+) [RHEA:12641]
  (R)-2-hydroxyglutarate + NAD(+) = 2-oxoglutarate + NADH + H(+) [RHEA:49612]
Step 2 of 3: phosphoserine transaminase (EC 2.6.1.52). Genes: serC (SAMN05421749_104208, A0A1G6KXG9)
  O-phospho-L-serine + 2-oxoglutarate = 3-phosphooxypyruvate + L-glutamate [RHEA:14329]
  4-(phosphooxy)-L-threonine + 2-oxoglutarate = (R)-3-hydroxy-2-oxo-4-phosphooxybutanoate + L-glutamate [RHEA:16573]
Step 3 of 3: phosphoserine phosphatase (EC 3.1.3.3). Genes: SAMN05421749_1116 (A0A1G6NV03)
  O-phospho-D-serine + H2O = D-serine + phosphate [RHEA:24873]
  O-phospho-L-serine + H2O = L-serine + phosphate [RHEA:21208]

Pathway: L-serine biosynthesis (amino-acid biosynthesis) in Acinetobacter marinus.
